MapMan bin: Protein modification > lipidation > glycophosphatidylinositol (GPI) anchor addition > GPI pre-assembly > GPI N-acetylglucosamine transferase complex > component PIG-C
Species: Medicago truncatula
Database: MapMan bin assignment (PLAZA 5.0)
Identifier: 18.3.4.1.1.2
Parent bin: Protein modification > lipidation > glycophosphatidylinositol (GPI) anchor addition > GPI pre-assembly > GPI N-acetylglucosamine transferase complex

Genes assigned to this bin (1):
- Medtr3g077990
